Pathway: Carbon fixation pathways in prokaryotes - Methylocapsa sp. D3K7
KEGG pathway medk00720
Organism: Methylocapsa sp. D3K7 (Prokaryotes > Bacteria > Alphaproteobacteria > Methylocapsa)
Derived from the reference map by orthology, which does not show that the pathway is active here.
Class: Metabolism > Energy metabolism

## Phosphate acetyltransferase-acetate kinase pathway, acetyl-CoA => acetate (module M00579, complete in this genome)
1) Acetyl-CoA <=> Acetyl phosphate. Acetyl-CoA + Orthophosphate <=> CoA + Acetyl phosphate (R00230, EC 2.3.1.8). Catalysed by phosphate acetyltransferase: QEV83_08310, QEV83_11020.
2) Acetyl phosphate <=> Acetate. ATP + Acetate <=> ADP + Acetyl phosphate (R00315, EC 2.7.2.1). Catalysed by acetate kinase: QEV83_08315, QEV83_11015.

## Reductive citrate cycle (Arnon-Buchanan cycle) (module M00173, partly present)
1) Acetyl-CoA => Pyruvate. Reaction R01196 or R10866. No gene is listed for this step.
2) Pyruvate => Phosphoenolpyruvate. ATP + Pyruvate + Orthophosphate <=> AMP + Phosphoenolpyruvate + Diphosphate (R00206, EC 2.7.9.1). Catalysed by pyruvate, orthophosphate dikinase: ppdK (QEV83_04775).
3) Phosphoenolpyruvate => Oxaloacetate. Orthophosphate + Oxaloacetate <=> H2O + Phosphoenolpyruvate + CO2 (R00345, EC 4.1.1.31). Catalysed by phosphoenolpyruvate carboxylase: ppc (QEV83_00365), QEV83_04545.
  Alternative to steps 2-3: Pyruvate => Oxaloacetate. ATP + Pyruvate + HCO3- <=> ADP + Orthophosphate + Oxaloacetate (R00344, EC 6.4.1.1). Catalysed by pyruvate carboxylase: pyc (QEV83_06270).
4) Oxaloacetate => (S)-Malate. (S)-Malate + NAD+ <=> Oxaloacetate + NADH + H+ (R00342, EC 1.1.1.37). Catalysed by malate dehydrogenase: mdh (QEV83_10045).
5) (S)-Malate <=> Fumarate. (S)-Malate <=> Fumarate + H2O (R01082, EC 4.2.1.2). Catalysed by fumarate hydratase, class I: QEV83_11610; fumarate hydratase, class II: fumC (QEV83_15325).
6) Fumarate <=> Succinate. Quinone + Succinate <=> Hydroquinone + Fumarate (R02164, EC 1.3.5.1). Catalysed by succinate dehydrogenase flavoprotein subunit: sdhA (QEV83_03550); succinate dehydrogenase iron-sulfur subunit: QEV83_03545; succinate dehydrogenase cytochrome b subunit: sdhC (QEV83_03560); succinate dehydrogenase membrane anchor subunit: sdhD (QEV83_03555).
7) Succinate => Succinyl-CoA. ATP + Succinate + CoA <=> ADP + Orthophosphate + Succinyl-CoA (R00405, EC 6.2.1.5). Catalysed by succinyl-CoA synthetase alpha subunit: sucD (QEV83_10055); succinyl-CoA synthetase beta subunit: sucC (QEV83_10050).
8) Succinyl-CoA => 2-Oxoglutarate. Reaction R01197. No gene is listed for this step.
9) 2-Oxoglutarate => Isocitrate. Isocitrate + NADP+ <=> 2-Oxoglutarate + CO2 + NADPH + H+ (R00267, EC 1.1.1.42). Catalysed by isocitrate dehydrogenase: QEV83_17600.
10) Isocitrate => cis-Aconitate. Isocitrate <=> cis-Aconitate + H2O (R01900, EC 4.2.1.3). Catalysed by aconitate hydratase: acnA (QEV83_14025).
11) cis-Aconitate => Citrate. Citrate <=> cis-Aconitate + H2O (R01325, EC 4.2.1.3). Catalysed by aconitate hydratase: acnA.
12) Citrate => (3S)-Citryl-CoA. Reaction R01322. No gene is listed for this step.
13) (3S)-Citryl-CoA => Oxaloacetate + Acetyl-CoA. Reaction R00354. No gene is listed for this step.

## Further reactions
  Acetyl-CoA => Malonyl-CoA. ATP + Acetyl-CoA + HCO3- <=> ADP + Orthophosphate + Malonyl-CoA (R00742, EC 6.4.1.2). Catalysed by acetyl-CoA carboxylase, biotin carboxylase subunit: accC (QEV83_19350); acetyl-CoA carboxylase carboxyl transferase subunit alpha: QEV83_15605; acetyl-CoA carboxylase carboxyl transferase subunit beta: accD (QEV83_16765); acetyl-CoA carboxylase biotin carboxyl carrier protein: QEV83_19345.
  (S)-Methylmalonyl-CoA => (R)-Methylmalonyl-CoA. (R)-Methylmalonyl-CoA <=> (S)-Methylmalonyl-CoA (R02765, EC 5.1.99.1). Catalysed by methylmalonyl-CoA/ethylmalonyl-CoA epimerase: mce (QEV83_05960).
  (R)-Methylmalonyl-CoA <=> Succinyl-CoA (R00833, EC 5.4.99.2). Catalysed by methylmalonyl-CoA mutase: scpA (QEV83_13295), QEV83_13305.
  L-Malyl-CoA <=> Acetyl-CoA + Glyoxylate (R00473, EC 4.1.3.24). Catalysed by malyl-CoA/(S)-citramalyl-CoA lyase: QEV83_04540.
  Propanoyl-CoA => L-erythro-3-Methylmalyl-CoA. Propanoyl-CoA + Glyoxylate <=> L-erythro-3-Methylmalyl-CoA (R00934, EC 4.1.3.24). Catalysed by malyl-CoA/(S)-citramalyl-CoA lyase: QEV83_04540.
  (3S)-Citramalyl-CoA <=> Acetyl-CoA + Pyruvate (R00237, EC 4.1.3.25). Catalysed by malyl-CoA/(S)-citramalyl-CoA lyase: QEV83_04540.
  Acetoacetyl-CoA => Acetyl-CoA. 2 Acetyl-CoA <=> CoA + Acetoacetyl-CoA (R00238, EC 2.3.1.9). Catalysed by acetyl-CoA C-acetyltransferase: QEV83_07640, QEV83_14750, QEV83_17270.
  Formate + Tetrahydrofolate => 10-Formyltetrahydrofolate. Tetrahydrofolate + Formate + ATP <=> ADP + Orthophosphate + 10-Formyltetrahydrofolate (R00943, EC 6.3.4.3). Catalysed by formate--tetrahydrofolate ligase: QEV83_04575.
  10-Formyltetrahydrofolate => 5,10-Methenyltetrahydrofolate. 5,10-Methenyltetrahydrofolate + H2O <=> 10-Formyltetrahydrofolate + H+ (R01655, EC 3.5.4.9). Catalysed by methylenetetrahydrofolate dehydrogenase (NADP+) / methenyltetrahydrofolate cyclohydrolase: folD (QEV83_17990); methenyltetrahydrofolate cyclohydrolase: QEV83_17985.
  5,10-Methenyltetrahydrofolate => 5,10-Methylenetetrahydrofolate. 5,10-Methylenetetrahydrofolate + NADP+ <=> 5,10-Methenyltetrahydrofolate + NADPH (R01220, EC 1.5.1.5). Catalysed by methylenetetrahydrofolate dehydrogenase (NADP+) / methenyltetrahydrofolate cyclohydrolase: folD.
  5,10-Methylenetetrahydrofolate => 5-Methyltetrahydrofolate. 5-Methyltetrahydrofolate + NAD+ <=> 5,10-Methylenetetrahydrofolate + NADH + H+ (R07168, EC 1.5.1.54). Catalysed by methylenetetrahydrofolate reductase (NADH): metF (QEV83_18055).
  Acetate => Acetyl-CoA. ATP + Acetate + CoA <=> AMP + Diphosphate + Acetyl-CoA (R00235, EC 6.2.1.1). Catalysed by acetyl-CoA synthetase: acs (QEV83_12980).

## Modules complete in this genome
  Phosphate acetyltransferase-acetate kinase pathway, acetyl-CoA => acetate (M00579)
